Pyruvate metabolism in Flavihumibacter petaseus NBRC 106054
Subsystem of EMBL GEMs Flavihumibacter petaseus NBRC 106054, a genome-scale metabolic model of Flavihumibacter petaseus NBRC 106054. It holds 5 reactions and 4 genes.
The model file names no subsystems; reactions are grouped by the subsystem or pathway that their identifiers have in BiGG, VMH, KEGG or MetaCyc, so a group may be only a fragment of its pathway.

reaction | equation | compartment | EC | gene rule | PMID
Acetate kinase | Acetate + ATP ⇌ Acetyl phosphate + ADP | cytosol | 2.7.2.15 | WP_046367299.1 | -
Aldose reductase (acetol) | Acetol + H+ + Nicotinamide adenine dinucleotide phosphate - reduced → (S)-Propane-1,2-diol + Nicotinamide adenine dinucleotide phosphate | cytosol | - | - | -
D-lactate dehydrogenase | D-Lactate + Nicotinamide adenine dinucleotide ⇌ H+ + Nicotinamide adenine dinucleotide - reduced + Pyruvate | cytosol | 1.1.1.28 | WP_046368087.1 | -
Alcohol dehydrogenase  reverse rxn  acetaldehyde   ethanol | Acetaldehyde + H+ + Nicotinamide adenine dinucleotide - reduced → Ethanol + Nicotinamide adenine dinucleotide | cytosol | 1.1.1.71 | WP_046371497.1 | -
Alcohol dehydrogenase (ethanol) | Ethanol + Nicotinamide adenine dinucleotide ⇌ Acetaldehyde + H+ + Nicotinamide adenine dinucleotide - reduced | cytosol | 1.1.1.71 | WP_046367514.1 or WP_046371497.1 | -

Genes: WP_046367299.1, WP_046371497.1, WP_046367514.1, WP_046368087.1